AGORA2 Mycoplasma hyopneumoniae 168: Fructose and mannose metabolism
Organism: Mycoplasma hyopneumoniae 168
6 reactions and 10 genes.
Reactions are grouped by the subsystem they have in other AGORA2 strains.

reaction | equation | compartment | EC | gene rule | PMID
ETLPT: ATP:erythritol 4-phosphotransferase | ATP + Erythritol <=> ADP + D-Erythritol 4-phosphate | cytoplasm | - | WP_014579812.1 or MHP168_RS02040 | -
FBA2: D-Fructose 1-Phosphate D-Glyceraldehyde-3-Phosphate-Lyase | D-Fructose 1-phosphate <=> Dihydroxyacetone phosphate + D-Glyceraldehyde | cytoplasm | 4.1.2.13 | MHP168_RS00065 | -
FBP26: Fructose-2, 6-Bisphosphate 2-Phosphatase | beta-D-fructofuranose 2,6-bisphosphate(4-) + H2O => D-Fructose 6-phosphate + phosphate | cytoplasm | 3.1.3.46 | MHP168_RS03340 | -
M1PD: mannitol-1-phosphate 5-dehydrogenase | D-Mannitol 1-phosphate + NAD+ <=> D-Fructose 6-phosphate + H+ + NADH | cytoplasm | 1.1.1.17 | MHP168_RS02960 or WP_011206400.1 or MHP168_RS02960 or WP_011206400.1 | -
MAN6PI: Mannose-6-Phosphate Isomerase | D-Mannose 6-phosphate <=> D-Fructose 6-phosphate | cytoplasm | 5.3.1.8 | MHP168_RS02675 or WP_014579911.1 | -
XYLI2: xylose isomerase | D-glucose <=> D-Fructose | cytoplasm | 5.3.1.5 | WP_014579939.1 or MHP168_RS02865 | -

Genes: WP_014579812.1, MHP168_RS02040, MHP168_RS00065, MHP168_RS03340, MHP168_RS02960, WP_011206400.1, MHP168_RS02675, WP_014579911.1, WP_014579939.1, MHP168_RS02865